L-lysine degradation via saccharopine pathway in Tranquillimonas rosea

Class: Amino-acid degradation. Proteins placed by automatic annotation (unreviewed entries).

Sub-pathway: glutaryl-CoA from L-lysine
Step 6 of 6: dihydrolipoyllysine-residue succinyltransferase (EC 2.3.1.61). Genes: SAMN04490244_103151 (A0A1H9SD49)
  N(6)-[(R)-dihydrolipoyl]-L-lysyl-[protein] + succinyl-CoA = N(6)-[(R)-S(8)-succinyldihydrolipoyl]-L-lysyl-[protein] + CoA [RHEA:15213]
